Organism: Wallemia ichthyophaga EXF-994. Proteins placed by automatic annotation (unreviewed entries).

Sub-pathway: glutathione from L-cysteine and L-glutamate
Step 1 of 2: glutamate--cysteine ligase (EC 6.3.2.2). Genes: J056_001124 (R9ADJ7)
  L-cysteine + L-glutamate + ATP = gamma-L-glutamyl-L-cysteine + ADP + phosphate + H(+) [RHEA:13285]
Step 2 of 2: glutathione synthase (EC 6.3.2.3). Genes: J056_001877 (R9AAW6)
  gamma-L-glutamyl-L-cysteine + glycine + ATP = glutathione + ADP + phosphate + H(+) [RHEA:13557]

Pathway: glutathione biosynthesis (sulfur metabolism) in Wallemia ichthyophaga EXF-994.
